A KEGG organism pathway
Organism: Pseudomonas monsensis (Prokaryotes > Bacteria > other Gammaproteobacteria > Pseudomonas)
The steps and any description are KEGG's general ones. This genome's genes are matched to them by orthology.

Reaction sequence 1
Step 1: D-Glucose 1-phosphate => dTDP-glucose. dTTP + D-Glucose 1-phosphate <=> Diphosphate + dTDP-glucose (R02328, EC 2.7.7.24). Catalysed by glucose-1-phosphate thymidylyltransferase: rfbA (HV782_020765).
Step 2: dTDP-glucose => dTDP-4-oxo-6-deoxy-D-glucose. dTDP-glucose <=> dTDP-4-oxo-6-deoxy-D-glucose + H2O (R06513, EC 4.2.1.46). Catalysed by dTDP-glucose 4,6-dehydratase: rfbB (HV782_020775).
Step 3: dTDP-4-oxo-6-deoxy-D-glucose <=> dTDP-4-dehydro-beta-L-rhamnose (R06514, EC 5.1.3.13). Catalysed by dTDP-4-dehydrorhamnose 3,5-epimerase: rfbC (HV782_002460), HV782_008580.
Step 4: dTDP-4-dehydro-beta-L-rhamnose => dTDP-L-rhamnose. dTDP-L-rhamnose + NADP+ <=> dTDP-4-dehydro-beta-L-rhamnose + NADPH + H+ (R02777, EC 1.1.1.133). Catalysed by dTDP-4-dehydrorhamnose reductase: rfbD (HV782_020770), HV782_025960.

Compounds on the reference map, across all species
D-Glucose 1-phosphate; dTDP-4-dehydro-beta-L-rhamnose; dTDP-glucose; dTDP-6-deoxy-beta-L-talose; dTDP-L-rhamnose; dTDP-4-amino-4,6-dideoxy-D-glucose; dTDP-D-glucuronate; dTDP-3,4-dioxo-2,6-dideoxy-D-glucose; dTDP-D-fucose; dTDP-4-dimethylamino-4,6-dideoxy-5-C-methyl-D-allose; dTDP-4-oxo-5-C-methyl-L-rhamnose; dTDP-4-amino-4,6-dideoxy-5-C-methyl-D-allose; dTDP-4-oxo-6-deoxy-D-glucose; dTDP-3-oxo-6-deoxy-D-glucose; dTDP-3-oxo-4,6-dideoxy-D-glucose; dTDP-3-amino-3,4,6-trideoxy-D-glucose; dTDP-D-desosamine; dTDP-6-deoxy-D-allose; dTDP-3-methyl-4-oxo-2,6-dideoxy-L-allose; dTDP-L-mycarose; Maltol; dTDP-L-megosamine; dTDP-L-olivose; dTDP-L-oleandrose; dTDP-4-oxo-2,6-dideoxy-D-glucose; dTDP-3-amino-3,6-dideoxy-D-glucose; dTDP-4-oxo-6-deoxy-D-allose; dTDP-4-oxo-2,6-dideoxy-L-mannose; dTDP-4-oxo-2,6-dideoxy-D-allose; dTDP-D-mycaminose; dTDP-3-amino-2,3,6-trideoxy-4-keto-D-glucose; dTDP-5-dimethyl-L-lyxose; dTDP-3-oxo-2,6-dideoxy-D-glucose; dTDP-2,6-dideoxy-D-kanosamine; dTDP-D-angolosamine; dTDP-4-oxo-2,3,6-trideoxy-D-glucose; dTDP-4-amino-2,3,4,6-tetradeoxy-D-glucose; dTDP-D-forosamine; dTDP-3-methyl-4-oxo-2,6-dideoxy-D-glucose; dTDP-3-amino-3,6-dideoxy-alpha-D-galactopyranose; dTDP-3-dimethylamino-3,6-dideoxy-alpha-D-galactopyranose; dTDP-3-dehydro-6-deoxy-alpha-D-galactopyranose; dTDP-3-acetamido-3,6-dideoxy-alpha-D-galactopyranose; dTDP-alpha-D-fucofuranose; dTDP-3-O-methyl-4-oxo-2,6-dideoxy-L-mannose; dTDP-3-N,N-dimethylamino-2,3,6-trideoxy-4-keto-D-glucose; dTDP-3-N,N-dimethylamino-4-oxo-2,3,6-trideoxy-L-allose; dTDP-4-hydroxyamino-4,6-dideoxy-alpha-D-glucose; dTDP-4-deoxy-4-thio-alpha-D-digitoxose; dTDP-3-O-methyl-beta-L-rhamnose; dTDP-4-oxo-alpha-D-xylose; dTDP-4-oxo-2-deoxy-alpha-D-pentos-2-ene; dTDP-4-oxo-2-deoxy-beta-L-xylose; dTDP-4-amino-2,4-dideoxy-beta-L-xylose; dTDP-4-methylamino-2,4-dideoxy-beta-L-xylose; dTDP-4-ethylamino-3-O-methyl-2,4-dideoxy-L-threo-pentopyranose; dTDP-3-methyl-4-oxo-alpha-D-ribopyranose; dTDP-madurosamine

This pathway is Polyketide sugar unit biosynthesis - Pseudomonas monsensis.
KEGG pathway pmoe00523
Class: Metabolism > Metabolism of terpenoids and polyketides

Modules complete in this genome
dTDP-L-Rha biosynthesis, Glc-1P => dTDP-L-Rha (M00793)

Related pathways
Novobiocin biosynthesis; Amino sugar and nucleotide sugar metabolism; Streptomycin biosynthesis
